Pathway: Glutathione metabolism - Qiania dongpingensis
KEGG pathway qdo00480
Organism: Qiania dongpingensis (Prokaryotes > Bacteria > Clostridia > Qiania)
Genes are placed on KEGG's reference pathway by orthology. The organism may not use every step.
Class: Metabolism > Metabolism of other amino acids

Reactions:
Glutathione => Glutathione disulfide. Hydrogen peroxide + 2 Glutathione <=> Glutathione disulfide + 2 H2O (R00274, EC 1.11.1.9). Catalysed by glutathione peroxidase: H9Q78_08140.
Cys-Gly => Glycine + L-Cysteine. Cys-Gly + H2O <=> L-Cysteine + Glycine (R00899, EC 3.4.13.-). Catalysed by dipeptidase D: H9Q78_00745.
R-S-Cysteinylglycine => S-Substituted L-cysteine + Glycine. R-S-Cysteinylglycine + H2O <=> S-Substituted L-cysteine + Glycine (R04951, EC 3.4.13.-). Catalysed by dipeptidase D: H9Q78_00745.
NADP+ => NADPH. Isocitrate + NADP+ <=> 2-Oxoglutarate + CO2 + NADPH + H+ (R00267, EC 1.1.1.42). Catalysed by isocitrate dehydrogenase: H9Q78_14175.
